DUMP biosynthesis in Tychaedon coryphoeus

Class: Pyrimidine metabolism. Proteins placed by automatic annotation (unreviewed entries).

Sub-pathway: dUMP from dCTP (dUTP route)
Step 2 of 2: dUTP diphosphatase (EC 3.6.1.23). Genes: Dut (CERCOR_R10538, A0A851QXV6)
  dUTP + H2O = dUMP + diphosphate + H(+) [RHEA:10248]
